Organism: Glycine soja. Proteins placed by automatic annotation (unreviewed entries).

Sub-pathway: AMP from adenine
Step 1 of 1: adenine phosphoribosyltransferase (EC 2.4.2.7). Genes: D0Y65_011384 (A0A0B2P542), D0Y65_008965 (A0A0B2PFH2), D0Y65_046540 (A0A0B2RNX0), D0Y65_013734 (A0A0B2SJY0), D0Y65_045771 (A0A445G6I5), D0Y65_038426 (A0A445H4Q5), D0Y65_028833 (A0A445HWN8), D0Y65_013944 (A0A445K5J4), D0Y65_008757 (A0A445KVG9)
  AMP + diphosphate = 5-phospho-alpha-D-ribose 1-diphosphate + adenine [RHEA:16609]

Sub-pathway: AMP from adenosine
Step 1 of 1: adenosine kinase (EC 2.7.1.20). Genes: D0Y65_051853 (A0A445FI84), D0Y65_038133 (A0A445H3I9), D0Y65_038184 (A0A445H3S9), D0Y65_036697 (A0A445HGA8), D0Y65_026123 (A0A445IIN7), D0Y65_007523 (A0A445LDJ6)
  adenosine + ATP = AMP + ADP + H(+) [RHEA:20824]

Pathway: AMP biosynthesis via salvage pathway (purine metabolism) in Glycine soja.
